Siroheme biosynthesis in Flavobacterium cauense R2A-7

Class: Porphyrin-containing compound metabolism. Proteins placed by automatic annotation (unreviewed entries).

Sub-pathway: sirohydrochlorin from precorrin-2
Step 1 of 1: precorrin-2 dehydrogenase (EC 1.3.1.76). Genes: IP98_00210 (V6S409)
  precorrin-2 + NAD(+) = sirohydrochlorin + NADH + 2 H(+) [RHEA:15613]
